Thiamine diphosphate biosynthesis in Aestuariibaculum suncheonense

Class: Cofactor biosynthesis. Proteins placed by automatic annotation (unreviewed entries).

Sub-pathway: thiamine phosphate from 4-amino-2-methyl-5-diphosphomethylpyrimidine and 4-methyl-5-(2-phosphoethyl)-thiazole
Step 1 of 1: thiamine phosphate synthase (EC 2.5.1.3). Genes: thiE (ICJ84_14955, A0A8J6QAR1)
  4-methyl-5-(2-phosphooxyethyl)-thiazole + 4-amino-2-methyl-5-(diphosphooxymethyl)pyrimidine + H(+) = thiamine phosphate + diphosphate [RHEA:22328]
  2-[(2R,5Z)-2-carboxy-4-methylthiazol-5(2H)-ylidene]ethyl phosphate + 4-amino-2-methyl-5-(diphosphooxymethyl)pyrimidine + 2 H(+) = thiamine phosphate + CO2 + diphosphate [RHEA:47844]
  2-(2-carboxy-4-methylthiazol-5-yl)ethyl phosphate + 4-amino-2-methyl-5-(diphosphooxymethyl)pyrimidine + 2 H(+) = thiamine phosphate + CO2 + diphosphate [RHEA:47848]

Sub-pathway: thiamine diphosphate from thiamine phosphate
Step 1 of 1: thiamine-phosphate kinase (EC 2.7.4.16). Genes: thiL (ICJ84_01075, A0A8J6Q3Z7)
  thiamine phosphate + ATP = thiamine diphosphate + ADP [RHEA:15913]

Not placed at a step:
Member: phosphomethylpyrimidine synthase (EC 4.1.99.17). Genes: thiC (ICJ84_14970, A0A8J6QAV9)
  5-amino-1-(5-phospho-beta-D-ribosyl)imidazole + S-adenosyl-L-methionine = 4-amino-2-methyl-5-(phosphooxymethyl)pyrimidine + CO + 5'-deoxyadenosine + formate + L-methionine + 3 H(+) [RHEA:24840]
Member: thiazole synthase (EC 2.8.1.10). Genes: thiG (ICJ84_14950, A0A8J6QHW7)
  [ThiS sulfur-carrier protein]-C-terminal-Gly-aminoethanethioate + 2-iminoacetate + 1-deoxy-D-xylulose 5-phosphate = [ThiS sulfur-carrier protein]-C-terminal Gly-Gly + 2-[(2R,5Z)-2-carboxy-4-methylthiazol-5(2H)-ylidene]ethyl phosphate + 2 H2O + H(+) [RHEA:26297]
